7-cyano-7-deazaguanine biosynthesis in Vreelandella azerica

Class: Purine metabolism. Proteins placed by automatic annotation (unreviewed entries).

Member: 6-carboxytetrahydropterin synthase (EC 4.1.2.50). Genes: HLB35_07020 (A0A7Y3TY27)
  7,8-dihydroneopterin 3'-triphosphate + H2O = 6-carboxy-5,6,7,8-tetrahydropterin + triphosphate + acetaldehyde + 2 H(+) [RHEA:27966]
Member: 7-cyano-7-deazaguanine synthase (EC 6.3.4.20). Genes: queC (HLB35_10890, A0A7Y3TXS6)
  7-carboxy-7-carbaguanine + NH4(+) + 2 ATP = 7-cyano-7-carbaguanine + 2 AMP + 2 diphosphate + 2 H(+) [RHEA:27982]
